RNA homeostasis > mRNA stress granule formation
Solanum tuberosum, MapMan bin assignment (Mercator4 v7, UniTato)

Identifier: 16.7
Parent bin: RNA homeostasis
Child terms with annotated genes: RNA homeostasis > mRNA stress granule formation > assembly factor activity (9); RNA homeostasis > mRNA stress granule formation > mRNA endoribonuclease activities (12); RNA homeostasis > mRNA stress granule formation > regulatory factor *(RBP47) (3); RNA homeostasis > mRNA stress granule formation > regulatory protein *(AN) (1); RNA homeostasis > mRNA stress granule formation > mRNA helicase *(RH31) (1)

RNA homeostasis > mRNA stress granule formation > assembly factor activity (9):
Soltu.DM.01G005860 Soltu.DM.12G026280 Soltu.DM.06G022260 Soltu.DM.12G030040 Soltu.DM.10G026010 Soltu.DM.03G036970 Soltu.DM.02G002550 Soltu.DM.04G007590 Soltu.DM.07G012960

RNA homeostasis > mRNA stress granule formation > mRNA endoribonuclease activities (12):
Soltu.DM.01G047170, Soltu.DM.02G009220, Soltu.DM.05G000830, Soltu.DM.09G027670, Soltu.DM.03G032250, Soltu.DM.02G009210, Soltu.DM.09G017230, Soltu.DM.06G034130, Soltu.DM.03G032240, Soltu.DM.06G002380, Soltu.DM.06G033610, Soltu.DM.02G030830

RNA homeostasis > mRNA stress granule formation > regulatory factor *(RBP47) (3):
- Soltu.DM.01G048060
- Soltu.DM.04G034220
- Soltu.DM.10G015390

RNA homeostasis > mRNA stress granule formation > regulatory protein *(AN) (1):
Soltu.DM.01G034140

RNA homeostasis > mRNA stress granule formation > mRNA helicase *(RH31) (1):
Soltu.DM.01G034850
